One subsystem of AGORA2 Lachnospiraceae nov ERR1204066, a genome-scale metabolic model of Lachnospiraceae nov ERR1204066, version 2.01: 14 reactions and 14 genes.
Reactions are grouped by the subsystem they have in other AGORA2 strains.

reaction | equation | compartment | EC | gene rule | PMID
S-adenosylhomocysteine nucleosidase reversible | S-Adenosyl-L-homocysteine + H2O <=> Adenine + S-Ribosyl-L-homocysteine | cytoplasm | 3.2.2.9 | (ERR1204066.contigs.RAST.CDS.818 or ERR1204066.contigs.RAST.CDS.2320) and (ERR1204066.contigs.RAST.CDS.818 or ERR1204066.contigs.RAST.CDS.2320) | -
S-ribosylhomocysteine cleavage enzyme | S-Ribosyl-L-homocysteine => 4,5-dihydroxy-2,3-pentanedione + L-homocysteine | cytoplasm | 4.4.1.21 | ERR1204066.contigs.RAST.CDS.2083 | -
O-Acetyl-L-homoserine acetate-lyase | O-Acetyl-L-homoserine + Reduced thioredoxin + thiosulfate(2-) <=> Acetate + H+ + L-homocysteine + Sulfite + Oxidized thioredoxin | cytoplasm | 2.5.1.49 | ERR1204066.contigs.RAST.CDS.1837 or ERR1204066.contigs.RAST.CDS.2493 | -
cysteine synthase (Thiosulfate) | O-Acetyl-L-serine + Reduced thioredoxin + thiosulfate(2-) <=> Acetate + L-cysteine + H+ + Sulfite + Oxidized thioredoxin | cytoplasm | 2.5.1.47 | ERR1204066.contigs.RAST.CDS.2492 | -
Cysteine Desulfhydrase | L-cysteine + H2O => Hydrogen sulfide + Ammonium + Pyruvate | cytoplasm | 4.4.1.1 | ERR1204066.contigs.RAST.CDS.967 | -
O-acetylhomoserine (thiol)-lyase | O-Acetyl-L-homoserine + Hydrogen sulfide => Acetate + H+ + L-homocysteine | cytoplasm | 2.5.1.49 | ERR1204066.contigs.RAST.CDS.1837 or ERR1204066.contigs.RAST.CDS.2493 | -
5-MethyltetrahydrofolateL-homocysteine S-methyltransferase | 5-Methyltetrahydrofolate + L-homocysteine <=> H+ + L-methionine + 5,6,7,8-Tetrahydrofolate | cytoplasm | 2.1.1.13 | ERR1204066.contigs.RAST.CDS.1292 or ERR1204066.contigs.RAST.CDS.1293 | -
Methionine Adenosyltransferase | ATP + H2O + L-methionine => S-Adenosyl-L-methionine + phosphate + Diphosphate | cytoplasm | 2.5.1.6 | ERR1204066.contigs.RAST.CDS.1039 | -
cysteine synthase | O-Acetyl-L-serine + Hydrogen sulfide => Acetate + L-cysteine + H+ | cytoplasm | 2.5.1.47 | ERR1204066.contigs.RAST.CDS.2492 | -
O-succinylhomoserine lyase (H2S), irreversible | Hydrogen sulfide + O-Succinyl-L-homoserine => H+ + L-homocysteine + Succinate | cytoplasm | 4.2.99.9 | ERR1204066.contigs.RAST.CDS.2493 or ERR1204066.contigs.RAST.CDS.1837 | -
cystathionine b-lyase | L-cystathionine + H2O => L-homocysteine + Ammonium + Pyruvate | cytoplasm | 4.4.1.8 | ERR1204066.contigs.RAST.CDS.967 | -
homoserine O-succinyltransferase | L-homoserine + Succinyl-CoA => CoA + O-Succinyl-L-homoserine | cytoplasm | 2.3.1.46 | ERR1204066.contigs.RAST.CDS.298 | -
Serine acetyltransferase (EC 2.3.1.30) | Acetyl-CoA + L-serine => O-Acetyl-L-serine + CoA | cytoplasm | 2.3.1.30 | ERR1204066.contigs.RAST.CDS.1375 | -
L-Serine Ammonia-Lyase Ec:4.3.1.17 | L-serine => Ammonium + Pyruvate | cytoplasm | 4.3.1.17 | ERR1204066.contigs.RAST.CDS.1026 and ERR1204066.contigs.RAST.CDS.1027 | -

Subsystem: Methionine and cysteine metabolism